# Pyrimidine metabolism - Oceanirhabdus sp. W0125-5
KEGG pathway ocw00240
Organism: Oceanirhabdus sp. W0125-5 (Prokaryotes > Bacteria > Clostridia > Oceanirhabdus)
Derived from the reference map by orthology, which does not show that the pathway is active here.
Only part of this genome's gene assignments is listed here.
Class: Metabolism > Nucleotide metabolism

Pyrimidine deoxyribonucleotide biosynthesis, UDP => dTTP (module M00938, partly present):
Step 1: UDP => dUDP. Reaction R02018.
Step 2: dUDP <=> dUTP. Reaction R02331.
Step 3: dUTP => dUMP. dUTP + H2O <=> dUMP + Diphosphate (R02100, EC 3.6.1.23). Catalysed by dUTP diphosphatase: dut (OW730_07100).
Step 4: dUMP => dTMP. 5,10-Methylenetetrahydrofolate + dUMP + NADPH + H+ <=> Tetrahydrofolate + dTMP + NADP+ (R06613, EC 2.1.1.148). Catalysed by thymidylate synthase (FAD): thyX (OW730_04220).
Step 5: dTMP => dTDP. ATP + dTMP <=> ADP + dTDP (R02094, EC 2.7.4.9). Catalysed by dTMP kinase: tmk (OW730_01155).
Step 6: dTDP <=> dTTP. Reaction R02093.

Further reactions:
* L-Glutamine => Carbamoyl phosphate. 2 ATP + L-Glutamine + HCO3- + H2O <=> 2 ADP + Orthophosphate + L-Glutamate + Carbamoyl phosphate (R00575, EC 6.3.5.5). Catalysed by carbamoyl-phosphate synthase large subunit: carB (OW730_03610), OW730_17380, carB (OW730_18635); carbamoyl-phosphate synthase small subunit: OW730_03605, carA (OW730_18640).
* Carbamoyl phosphate => N-Carbamoyl-L-aspartate. Carbamoyl phosphate + L-Aspartate <=> Orthophosphate + N-Carbamoyl-L-aspartate (R01397, EC 2.1.3.2). Catalysed by aspartate carbamoyltransferase catalytic subunit: pyrB (OW730_09220); aspartate carbamoyltransferase regulatory subunit: OW730_09225.
* (S)-Dihydroorotate <=> Orotate. (S)-Dihydroorotate + NAD+ <=> Orotate + H+ + NADH (R01869, EC 1.3.1.14). Catalysed by dihydroorotate dehydrogenase electron transfer subunit: OW730_09240.
* Orotate + 5-Phospho-alpha-D-ribose 1-diphosphate <=> Orotidine 5'-phosphate. Orotidine 5'-phosphate + Diphosphate <=> Orotate + 5-Phospho-alpha-D-ribose 1-diphosphate (R01870, EC 2.4.2.10). Catalysed by orotate phosphoribosyltransferase: pyrE (OW730_09250), pyrE (OW730_18045).
* Orotidine 5'-phosphate => UMP. Orotidine 5'-phosphate <=> UMP + CO2 (R00965, EC 4.1.1.23). Catalysed by orotidine-5'-phosphate decarboxylase: pyrF (OW730_09235).
* UMP <=> UDP. ATP + UMP <=> ADP + UDP (R00158, EC 2.7.4.22). Catalysed by uridylate kinase: pyrH (OW730_14070).
* Uracil => UMP. UMP + Diphosphate <=> Uracil + 5-Phospho-alpha-D-ribose 1-diphosphate (R00966, EC 2.4.2.9). Catalysed by uracil phosphoribosyltransferase: upp (OW730_06860); pyrimidine operon attenuation protein / uracil phosphoribosyltransferase: pyrR (OW730_16800).
* Uridine => UMP. ATP + Uridine <=> ADP + UMP (R00964, EC 2.7.1.48). Catalysed by uridine kinase: OW730_08485.
* Uridine => UMP. UTP + Uridine <=> UDP + UMP (R00967). Catalysed by uridine kinase: OW730_08485.
* Uridine => UMP. GTP + Uridine <=> GDP + UMP (R00968, EC 2.7.1.48). Catalysed by uridine kinase: OW730_08485.
* Uridine => UMP. ITP + Uridine <=> IDP + UMP (R00970). Catalysed by uridine kinase: OW730_08485.
* Uridine <=> Uracil. Uridine + Orthophosphate <=> Uracil + alpha-D-Ribose 1-phosphate (R01876, EC 2.4.2.2). Catalysed by pyrimidine-nucleoside phosphorylase: OW730_16610.
* Uridine => UMP. dGTP + Uridine <=> dGDP + UMP (R01880). Catalysed by uridine kinase: OW730_08485.
* Uridine => UMP. dTTP + Uridine <=> dTDP + UMP (R02097). Catalysed by uridine kinase: OW730_08485.
* Uridine => UMP. dCTP + Uridine <=> dCDP + UMP (R02327). Catalysed by uridine kinase: OW730_08485.
* Uridine => UMP. dUTP + Uridine <=> dUDP + UMP (R02332). Catalysed by uridine kinase: OW730_08485.
* dUMP => dUDP. ATP + dUMP <=> ADP + dUDP (R02098, EC 2.7.4.9). Catalysed by dTMP kinase: tmk.
* Deoxyuridine <=> Uracil. Deoxyuridine + Orthophosphate <=> Uracil + 2-Deoxy-D-ribose 1-phosphate (R02484, EC 2.4.2.2). Catalysed by pyrimidine-nucleoside phosphorylase: OW730_16610.
* Thymidine <=> Thymine + 2-Deoxy-D-ribose 1-phosphate. Thymidine + Orthophosphate <=> Thymine + 2-Deoxy-D-ribose 1-phosphate (R01570, EC 2.4.2.2). Catalysed by pyrimidine-nucleoside phosphorylase: OW730_16610.
* Cytosine <=> Cytidine. Cytidine + Orthophosphate <=> Cytosine + alpha-D-Ribose 1-phosphate (R02296, EC 2.4.2.2). Catalysed by pyrimidine-nucleoside phosphorylase: OW730_16610.
* Cytidine => CMP. ATP + Cytidine <=> ADP + CMP (R00513, EC 2.7.1.48). Catalysed by uridine kinase: OW730_08485.
* Cytidine => CMP. UTP + Cytidine <=> UDP + CMP (R00516). Catalysed by uridine kinase: OW730_08485.
* CMP <=> CDP. ATP + CMP <=> ADP + CDP (R00512, EC 2.7.4.25). Catalysed by CMP/dCMP kinase: cmk (OW730_15555).
* dCMP <=> dCDP. ATP + dCMP <=> ADP + dCDP (R01665, EC 2.7.4.25). Catalysed by CMP/dCMP kinase: cmk.
* dCTP => dUTP. dCTP + H2O <=> dUTP + Ammonia (R02325, EC 3.5.4.13). Catalysed by dCTP deaminase: dcd (OW730_10280).
* Cytidine => CMP. GTP + Cytidine <=> GDP + CMP (R00517, EC 2.7.1.48). Catalysed by uridine kinase: OW730_08485.
* Cytidine => CMP. dATP + Cytidine <=> dADP + CMP (R01548). Catalysed by uridine kinase: OW730_08485.
* Cytidine => CMP. dGTP + Cytidine <=> dGDP + CMP (R02091). Catalysed by uridine kinase: OW730_08485.
* Cytidine => CMP. dCTP + Cytidine <=> dCDP + CMP (R02371). Catalysed by uridine kinase: OW730_08485.
* Cytidine => CMP. dUTP + Cytidine <=> dUDP + CMP (R02372). Catalysed by uridine kinase: OW730_08485.
